L-threonine degradation via propanoate pathway in Salmonella enterica subsp. enterica serovar Typhi

Class: Amino-acid degradation. Proteins placed by automatic annotation (unreviewed entries).

Sub-pathway: propanoate from L-threonine
Step 1 of 4: threonine ammonia-lyase (EC 4.3.1.19); L-serine ammonia-lyase (EC 4.3.1.17). Genes: tdcB (t3164, Q8Z3K4)
  L-threonine = 2-oxobutanoate + NH4(+) [RHEA:22108]
  L-serine = pyruvate + NH4(+) [RHEA:19169]
